Organism: Schwartzia succinivorans DSM 10502. Proteins placed by automatic annotation (unreviewed entries).

Sub-pathway: AMP from IMP
Step 1 of 2: adenylosuccinate synthase (EC 6.3.4.4). Genes: purA (SAMN02745190_01388, A0A1M4X8B7)
  IMP + L-aspartate + GTP = N(6)-(1,2-dicarboxyethyl)-AMP + GDP + phosphate + 2 H(+) [RHEA:15753]
Step 2 of 2: adenylosuccinate lyase (EC 4.3.2.2). Genes: SAMN02745190_01387 (A0A1M4X881)
  (2S)-2-[5-amino-1-(5-phospho-beta-D-ribosyl)imidazole-4-carboxamido]succinate = 5-amino-1-(5-phospho-beta-D-ribosyl)imidazole-4-carboxamide + fumarate [RHEA:23920]
  N(6)-(1,2-dicarboxyethyl)-AMP = fumarate + AMP [RHEA:16853]

Pathway: AMP biosynthesis via de novo pathway (purine metabolism) in Schwartzia succinivorans DSM 10502.
